One subsystem of Proqueforti (Penicillium-GEMs), a genome-scale metabolic model of Penicillium roqueforti: 3 reactions and 3 genes.
The model file names no subsystems; reactions are grouped by the subsystem or pathway that their identifiers have in BiGG, VMH, KEGG or MetaCyc, so a group may be only a fragment of its pathway.

1. no name ENZRXN-19746
   linoleate + oxygen → (8R)-HPODE  (CCO-CYTOSOL)
   Genes: PROQFM164_S03g000706

2. 9,12-octadecdienoate 8-hydroperoxide 8R-isomerase
   (8R)-HPODE ⇌ (5S,8R,9Z,12Z)-5,8-dihydroxy-9,12-octadecadienoate  (CCO-CYTOSOL)
   Genes: PROQFM164_S05g000428

3. no name LINOLEATE-ISOMERASE-RXN
   linoleate ⇌ 9-cis,11-trans-octadecadienoate  (CCO-CYTOSOL)
   Genes: PROQFM164_S09g000006

Subsystem: Linoleic acid metabolism